Pathway: Biosynthesis of unsaturated fatty acids - Sinomonas cyclohexanicum
KEGG pathway ccyc01040
Organism: Sinomonas cyclohexanicum (Prokaryotes > Bacteria > Actinomycetota > Sinomonas)
Derived from the reference map by orthology, which does not show that the pathway is active here.
Class: Metabolism > Lipid metabolism

Reactions:
- (6Z,9Z,12Z,15Z,18Z,21Z)-Tetracosahexaenoyl-CoA => (2E,6Z,9Z,12Z,15Z,18Z,21Z)-Tetracosaheptaenoyl-CoA. (6Z,9Z,12Z,15Z,18Z,21Z)-Tetracosahexaenoyl-CoA + Oxygen <=> (2E,6Z,9Z,12Z,15Z,18Z,21Z)-Tetracosaheptaenoyl-CoA + Hydrogen peroxide (R07934, EC 1.3.3.6). Catalysed by acyl-CoA oxidase: SCMU_20340.
- (6Z,9Z,12Z,15Z,18Z)-Tetracosapentaenoyl-CoA => (2E,6Z,9Z,12Z,15Z,18Z)-Tetracosahexaenoyl-CoA. (6Z,9Z,12Z,15Z,18Z)-Tetracosapentaenoyl-CoA + Oxygen <=> (2E,6Z,9Z,12Z,15Z,18Z)-Tetracosahexaenoyl-CoA + Hydrogen peroxide (R07950, EC 1.3.3.6). Catalysed by acyl-CoA oxidase: SCMU_20340.
- Palmitoyl-CoA => Hexadecanoic acid. Palmitoyl-CoA + H2O <=> CoA + Hexadecanoic acid (R01274, EC 3.1.2.20). Catalysed by acyl-CoA thioesterase II: SCMU_02010, SCMU_23320.

Compounds on the reference map, across all species:
Palmitoyl-CoA; Arachidonate; Hexadecanoic acid; Stearoyl-CoA; Oleoyl-CoA; (9Z)-Octadecenoic acid; Oleoyl-[acyl-carrier protein]; Octadecanoic acid; Linoleate; Eicosanoyl-CoA; Linoleoyl-CoA; Arachidonyl-CoA; gamma-Linolenoyl-CoA; Dihomo-gamma-linolenate; 8,11,14-Eicosatrienoyl-CoA; Octadecanoyl-[acyl-carrier protein]; Hexadecanoyl-[acp]; Icosanoic acid; (6Z,9Z,12Z)-Octadecatrienoic acid; (9Z,12Z,15Z)-Octadecatrienoic acid; (5Z,8Z,11Z,14Z,17Z)-Icosapentaenoic acid; (4Z,7Z,10Z,13Z,16Z,19Z)-Docosahexaenoic acid; Docosanoic acid; Erucic acid; Tetracosanoic acid; (15Z)-Tetracosenoic acid; Linoleoyl-[acyl-carrier protein]; alpha-Linolenoyl-ACP; (9Z,12Z,15Z)-Octadecatrienoyl-CoA; (6Z,9Z,12Z,15Z)-Octadecatetraenoyl-CoA; (8Z,11Z,14Z,17Z)-Icosatetraenoyl-CoA; (5Z,8Z,11Z,14Z,17Z)-Icosapentaenoyl-CoA; (7Z,10Z,13Z,16Z,19Z)-Docosapentaenoyl-CoA; (9Z,12Z,15Z,18Z,21Z)-Tetracosapentaenoyl-CoA; (6Z,9Z,12Z,15Z,18Z,21Z)-Tetracosahexaenoyl-CoA; (4Z,7Z,10Z,13Z,16Z,19Z)-Docosahexaenoyl-CoA; (7Z,10Z,13Z,16Z)-Docosatetraenoyl-CoA; (9Z,12Z,15Z,18Z)-Tetracosatetraenoyl-CoA; (6Z,9Z,12Z,15Z,18Z)-Tetracosapentaenoyl-CoA; (4Z,7Z,10Z,13Z,16Z)-Docosapentaenoyl-CoA; (11Z,14Z,17Z)-Icosatrienoyl-CoA; (11Z,14Z)-Icosadienoyl-CoA; (7Z,10Z,13Z,16Z,19Z)-Docosapentaenoic acid; Icosatrienoic acid; Icosadienoic acid; Icosenoic acid; Adrenic acid; Docosanoyl-CoA; Tetracosanoyl-CoA; Icosenoyl-CoA; Docosenoyl-CoA; Tetracosenoyl-CoA; (13Z,16Z)-Docosadienoic acid; (13Z,16Z)-Docosadienoyl-CoA; Ximenoyl-CoA; Palmitoleoyl-CoA; Cerotoyl-CoA; Montanoyl-CoA; (6Z,9Z)-Octadecadienoyl-CoA; (8Z,11Z)-Icosadienoyl-CoA; (5Z,8Z,11Z)-Icosatrienoyl-CoA; (7Z,10Z,13Z)-Docosatrienoyl-CoA; Sapienoyl-CoA; cis-Vaccenoyl-CoA; Paullinoyl-CoA; (11Z,14Z,17Z,20Z,23Z)-Hexacosapentaenoyl-CoA; (13Z,16Z,19Z,22Z,25Z)-Octacosapentaenoyl-CoA; (8Z,11Z,14Z,17Z,20Z,23Z)-Hexacosahexaenoyl-CoA; (10Z,13Z,16Z,19Z,22Z,25Z)-Octacosahexaenoyl-CoA; (11Z,14Z,17Z,20Z)-Hexacosatetraenoyl-CoA; (13Z,16Z,19Z,22Z)-Octacosatetraenoyl-CoA; (8Z,11Z,14Z,17Z,20Z)-Hexacosapentaenoyl-CoA; (10Z,13Z,16Z,19Z,22Z)-Octacosapentaenoyl-CoA; (6Z,9Z)-Hexadecadienoyl-CoA
